Cadherin signaling - Odobenus rosmarus divergens (Pacific walrus)
KEGG pathway oro04519
Organism: Odobenus rosmarus divergens (Pacific walrus) (Eukaryotes > Animals > Mammals > Carnivora)
Genes are placed on KEGG's reference pathway by orthology. The organism may not use every step.

Interactions and regulation (reference wiring, genes placed by orthology):
The complex of WASF1 + ABI2 + BRK1 + NCKAP1/NCKAP1L + CYFIP2/CYFIP1 activates ARPC5L group (ARPC5L, ARPC5, ARPC4, ARPC3, ARPC1B, ARPC1A, ACTR3B, ACTR3, ACTR2, ARPC2, 101366585 [ARPC5], 101365594 [ARPC3]).
ARPC5L group activates ACTB.
WNT16 group (WNT16, WNT4, WNT1, WNT2, WNT2B, WNT3, WNT3A, WNT5B, WNT5A, WNT6, WNT7A, WNT7B, WNT8B, WNT8A, WNT10B, WNT10A, WNT11, WNT9B, WNT9A) activates the complex of LRP6/LRP5 + FZD9 group (FZD9, FZD10, FZD2, FZD8, FZD5, FZD3, FZD7, FZD1, FZD4, FZD6).
The complex of LRP6/LRP5 + FZD9 group activates DVL1/DVL2/DVL3.
DVL1/DVL2/DVL3 inhibits the complex of GSK3B + AXIN1/AXIN2 + APC/APC2.
CDH2 group (CDH2, CDH3, CDH4, CDH5, CDH7, CDH8, CDH10, CDH11, CDH12, CDH13, CDH15, CDH16, CDH17, CDH18, CDH20, CDH19, CDH26, CDH22, CDH1, 101370857 [CDH23]) dissociates from CTNND1/CTNND2 and CTNNB1.
CTNND1/CTNND2 activates VAV2/VAV3/VAV1.
CTNND1/CTNND2 inhibits RHOA.
VAV2/VAV3/VAV1 activates CDC42 and RAC1 group (RAC1, RAC2, RAC3, 101366544 [RAC1]).
RHOA activates ROCK1/ROCK2.
ROCK1/ROCK2 indirectly activates CHUK/IKBKB/IKBKG.
CHUK/IKBKB/IKBKG phosphorylates NFKBIA.
NFKBIA dissociates from the complex of NFKB1 + RELA.
CTNNB1 indirectly activates CTNNB1.
CTNNB1 dissociates from CTNNA1/CTNNA2.
CTNNB1 activates the complex of LEF1 group (LEF1, TCF7, TCF7L2, TCF7L1) + EP300/CREBBP.
CTNNA1/CTNNA2 inhibits CHUK/IKBKB/IKBKG.
GSK3B inhibits CTNNB1 by phosphorylation.
The complex of PCDHB1/105757274 [PCDHB] + 101375836 [PCDHGB] inhibits PTK2B and PTK2.
PTK2B inhibits RAC1 group.
PTK2B inhibits GSK3B by phosphorylation.
RAC1 group activates WASF1.
101375836 [PCDHGB] inhibits CTNNB1.
AXIN1/AXIN2 activates the complex of GSK3B + APC/APC2 + CSNK1A1.
PPP1R1B inhibits PPP1CB/PPP1CA/PPP1CC.
CDH2 group binds CTNNB1, JUP and CTNND1/CTNND2.
CDH2 group activates EGFR/ERBB2, FGFR1, MET, FLT4/KDR, IGF1R and PDGFRA/PDGFRB.
CTNND1/CTNND2 activates ARHGAP35.
ARHGAP35 inhibits RHOA.
JUP binds CTNNA1/CTNNA2.
CTNNA1/CTNNA2 binds WTIP/AJUBA/LIMD1, ACTB and FMN1 group (FMN1, AFDN, LIMA1, TJP1, VCL, ACTN4, ACTN1).
CTNNA1/CTNNA2 activates the complex of WWC1 + NF2.
WTIP/AJUBA/LIMD1 indirectly activates the complex of TEAD1 group (TEAD1, TEAD3, TEAD4, TEAD2) + YAP1/WWTR1.
WTIP/AJUBA/LIMD1 inhibits the complex of LATS1/LATS2 + MOB1A/MOB1B.
The complex of LATS1/LATS2 + MOB1A/MOB1B inhibits the complex of TEAD1 group + YAP1/WWTR1 by phosphorylation.
FMN1 group binds ACTB.
CTNNB1 binds CTNNA1/CTNNA2.
WWC1 activates the complex of LATS1/LATS2 + MOB1A/MOB1B.
NF2 activates the complex of SAV1 + STK3.
The complex of SAV1 + STK3 activates LATS1/LATS2 by phosphorylation.
PCDH20 group (PCDH20, PCDH1, PCDH11X, PCDH7, PCDH9) inhibits PPP1CB/PPP1CA/PPP1CC and CTNNB1.
PCDH12 group (PCDH12, PCDH10, PCDH18, PCDH8, PCDH19, PCDH17, 101386689 [PCDH12_17_18]) indirectly activates the complex of GSK3B + APC/APC2 + CSNK1A1.
PCDH12 group activates TAOK1/TAOK3/TAOK2.
PCDH12 group binds CDH2/CDH11.
TAOK1/TAOK3/TAOK2 activates MAP2K3 by phosphorylation.
MAP2K3 activates MAPK13 group (MAPK13, MAPK14, MAPK11, MAPK12) by phosphorylation.
MAPK13 group activates the complex of CDH2 + PCDH12 group + TAOK1/TAOK3/TAOK2.
EGFR/ERBB2 indirectly activates RRAS2 group (RRAS2, MRAS, HRAS, KRAS, NRAS, RRAS, 101367134 [HRAS]).
RRAS2 group activates RAF1.
RAF1 activates MAP2K1/MAP2K2 by phosphorylation.
MAP2K1/MAP2K2 activates MAPK1/MAPK3 by phosphorylation.
PCDH12 group binds CDH2 and the complex of WASF1 + ABI2 + BRK1 + NCKAP1/NCKAP1L + CYFIP2/CYFIP1.
The complex of WASF1 + ABI2 + BRK1 + NCKAP1/NCKAP1L + CYFIP2/CYFIP1 activates ARPC5L group.
ACTB indirectly activates CDH2 and GABRR3 group (GABRR3, GABRR1, GABRR2, GABRA1, GABRA6, GABRA5, GABRA4, GABRA2, GABRA3, GABRB2, GABRB3, GABRB1, GABRD, GABRE, GABRG2, GABRG3, GABRG1, GABRP, GABRQ).
PCDH12 group binds GABRR3 group.
DSG1 binds ERBIN.
ERBIN inhibits SHOC2.
SHOC2 activates RRAS2 group.
DSG3 binds PKP1.
PKP1 inhibits the complex of YWHAQ group (YWHAQ, YWHAB, YWHAZ, YWHAE, YWHAG, YWHAH) + YAP1/WWTR1.
PKP2 indirectly activates YAP1/WWTR1.
PCDH15 binds 101370857 [CDH23].
101370857 [CDH23] binds USH1C/USH1G.
USH1C/USH1G binds MYO1G group (MYO1G, MYO1D, MYO1H, MYO1A, MYO1F, MYO1B, MYO1E, MYO1C, MYO7A).
101370857 [CDH23] binds PCDH15.
PCDH15 binds the complex of LHFPL6 group (LHFPL6, LHFPL5, LHFPL1, LHFPL2, LHFPL4, LHFPL3) + TMIE + TMC4 group (TMC4, TMC8, TMC7, TMC5, TMC6, TMC2, TMC3, 101377856 [TMC]) + CIB2.
WNT16 group activates the complex of LRP6/LRP5 + FZD9 group.
The complex of LRP6/LRP5 + FZD9 group indirectly activates CTNNB1.
CTNNB1 activates the complex of LEF1 group + EP300/CREBBP.
The complex of DSG4 group (DSG4, DSG1, DSG2, DSG3) + DSC1/DSC2/DSC3 binds the complex of PKP3/PKP1/PKP2 + DSP + JUP.
The complex of DSG4 group + DSC1/DSC2/DSC3 indirectly activates GJA1 and SCN3B group (SCN3B, SCN1B, SCN2B, SCN4B, SCN5A).
The complex of PKP3/PKP1/PKP2 + DSP + JUP binds KRT32 group (KRT32, KRT35, KRT13, KRT19, KRT15, KRT14, KRT17, KRT36, KRT9, KRT16, KRT18, KRT40, KRT23, KRT20, KRT12, KRT10, KRT28, KRT27, KRT26, KRT25, KRT24, KRT39, KRT75, KRT82, KRT84, KRT86, KRT7, KRT8, KRT80, KRT78, KRT79, KRT4, KRT3, KRT77, KRT1, KRT2, KRT72, KRT74, KRT71, KRT5, KRT73, DES, VIM, 101362260 [KRT1], 101362565 [KRT1], 101364721 [KRT1], 101365026 [KRT1], 101366235 [KRT1], 101386619 [KRT1], 101386909 [KRT1], 101371976 [KRT2], 101372966 [KRT2], 101373251 [KRT2], 101373815 [KRT2], 101374110 [KRT2], 101377107 [KRT2], 101377675 [KRT2], 101381090 [KRT2], 101381676 [KRT2], 101382027 [KRT2]).
JUP inhibits CTNNB1.
DCHS1/DCHS2 binds FAT4.
FAT4 binds AMOTL1/AMOTL2, the complex of MPDZ + PALS1 and ATN1/RERE.
CELSR3/CELSR2/CELSR1 binds the complex of CELSR3/CELSR2/CELSR1 + VANGL1/VANGL2.
FAT3/FAT1/FAT2 binds ATN1/RERE, ABI2 group (ABI2, NCKAP1, NCKAP1L, CYFIP2, CYFIP1, BRK1, WASF1) and EVL/ENAH/VASP.
VANGL1/VANGL2 activates PRICKLE3 group (PRICKLE3, PRICKLE4, PRICKLE2, PRICKLE1).
WNT5B/WNT5A/WNT11 activates the complex of CELSR3/CELSR2/CELSR1 + FZD9 group.
The complex of CELSR3/CELSR2/CELSR1 + FZD9 group activates the complex of DVL1/DVL2/DVL3 + ANKRD6.
The complex of DVL1/DVL2/DVL3 + ANKRD6 activates DAAM1/DAAM2.
The complex of DVL1/DVL2/DVL3 + ANKRD6 indirectly activates RAC1 group.
DAAM1/DAAM2 dissociates from RHOA.
RHOA indirectly activates MAPK10/MAPK8/MAPK9.
RAC1 group indirectly activates MAPK10/MAPK8/MAPK9.

Genes:
WNT2 (101364222): protein Wnt-2 [K00182]
WNT2B (101373643): protein Wnt-2b [K00182]
WNT3 (101374826): proto-oncogene Wnt-3 [K00312]
WNT3A (101381764): protein Wnt-3a [K00312]
WNT4 (101365138): protein Wnt-4 isoform X1 [K00408]
WNT5B (101364119): protein Wnt-5b [K00444]
WNT5A (101378764): protein Wnt-5a isoform X1 [K00444]
WNT6 (101374890): protein Wnt-6 [K00445]
WNT7A (101381717): protein Wnt-7a [K00572]
WNT7B (101386348): protein Wnt-7b isoform X1 [K00572]
WNT8B (101365801): protein Wnt-8b [K00714]
WNT8A (101370196): protein Wnt-8a [K00714]
WNT9B (101375113): protein Wnt-9b [K01064]
WNT9A (101377699): protein Wnt-9a [K01064]
WNT10B (101370799): protein Wnt-10b [K01357]
WNT10A (101375180): protein Wnt-10a [K01357]
WNT11 (101386420): protein Wnt-11 [K01384]
WNT16 (101381671): protein Wnt-16 [K01558]
APC (101371790): adenomatous polyposis coli protein isoform X1 [K02085]
APC2 (101372249): adenomatous polyposis coli protein 2 [K02085]
CTNNB1 (101378737): catenin beta-1 isoform X1 [K02105]
AXIN1 (101375084): axin-1 [K02157]
FZD2 (101368846): frizzled-2 [K02235]
FZD3 (101377153): frizzled-3 [K02329]
DVL1 (101362760): segment polarity protein dishevelled homolog DVL-1 isoform X1 [K02353]
DVL2 (101375453): segment polarity protein dishevelled homolog DVL-2 isoform X1 [K02353]
DVL3 (101380123): segment polarity protein dishevelled homolog DVL-3 isoform X1 [K02353]
FZD4 (101374073): frizzled-4 [K02354]
FZD8 (101364672): frizzled-8 [K02375]
FZD5 (101381761): frizzled-5 [K02375]
FZD6 (101378848): frizzled-6 isoform X1 [K02376]
FZD7 (101381417): frizzled-7 [K02432]
FZD1 (101383526): frizzled-1 [K02432]
NFKB1 (101371488): nuclear factor NF-kappa-B p105 subunit isoform X1 [K02580]
TCF7 (101376237): transcription factor 7 isoform X3 [K02620]
101367134: GTPase HRas-like [K02833]
HRAS (101372786): GTPase HRas isoform X1 [K02833]
FZD9 (101368911): frizzled-9 [K02842]
FZD10 (101371262): frizzled-10 [K02842]
LRP6 (101385538): low-density lipoprotein receptor-related protein 6 isoform X1 [K03068]
LRP5 (101386248): low-density lipoprotein receptor-related protein 5 [K03068]
GSK3B (101365718): glycogen synthase kinase-3 beta isoform X1 [K03083; EC 2.7.11.26]
WNT1 (101370511): proto-oncogene Wnt-1 [K03209]
EGFR (101386858): epidermal growth factor receptor isoform X2 [K04361; EC 2.7.10.1]
FGFR1 (101364849): fibroblast growth factor receptor 1 [K04362; EC 2.7.10.1]
PDGFRA (101372359): platelet-derived growth factor receptor alpha [K04363; EC 2.7.10.1]
RAF1 (101372149): RAF proto-oncogene serine/threonine-protein kinase isoform X2 [K04366; EC 2.7.11.1]
MAP2K1 (101365373): dual specificity mitogen-activated protein kinase kinase 1 isoform X1 [K04368; EC 2.7.12.2]
MAP2K2 (101376586): dual specificity mitogen-activated protein kinase kinase 2 [K04369; EC 2.7.12.2]
MAPK1 (101372573): mitogen-activated protein kinase 1 isoform X1 [K04371; EC 2.7.11.24]
MAPK3 (101382213): mitogen-activated protein kinase 3 isoform X1 [K04371; EC 2.7.11.24]
AXIN2 (101362548): axin-2 isoform X1 [K04385]
101366544: LOW QUALITY PROTEIN: ras-related C3 botulinum toxin substrate 1-like [K04392]
RAC1 (101378519): ras-related C3 botulinum toxin substrate 1 isoform X1 [K04392]
CDC42 (101364638): cell division control protein 42 homolog isoform X1 [K04393]
STK3 (101364004): serine/threonine-protein kinase 3 isoform X1 [K04412]
TAOK1 (101370505): serine/threonine-protein kinase TAO1 isoform X1 [K04429; EC 2.7.11.1]
TAOK3 (101373319): serine/threonine-protein kinase TAO3 isoform X1 [K04429; EC 2.7.11.1]
TAOK2 (101386468): serine/threonine-protein kinase TAO2 isoform X1 [K04429; EC 2.7.11.1]
MAP2K3 (101378651): dual specificity mitogen-activated protein kinase kinase 3 [K04432; EC 2.7.12.2]
MAPK10 (101367488): mitogen-activated protein kinase 10 isoform X1 [K04440; EC 2.7.11.24]
MAPK8 (101374143): mitogen-activated protein kinase 8 isoform X3 [K04440; EC 2.7.11.24]
MAPK9 (101376185): mitogen-activated protein kinase 9 isoform X2 [K04440; EC 2.7.11.24]
MAPK13 (101377143): mitogen-activated protein kinase 13 isoform X1 [K04441; EC 2.7.11.24]
MAPK14 (101377430): mitogen-activated protein kinase 14 isoform X1 [K04441; EC 2.7.11.24]
MAPK11 (101382259): mitogen-activated protein kinase 11 isoform X1 [K04441; EC 2.7.11.24]
MAPK12 (101382558): mitogen-activated protein kinase 12 [K04441; EC 2.7.11.24]
CHUK (101364103): inhibitor of nuclear factor kappa-B kinase subunit alpha [K04467; EC 2.7.11.10]
TCF7L1 (101382778): transcription factor 7-like 1 [K04490]
TCF7L2 (101385846): transcription factor 7-like 2 isoform X3 [K04491]
LEF1 (101372325): lymphoid enhancer-binding factor 1 isoform X2 [K04492]
EP300 (101362815): histone acetyltransferase p300 [K04498; EC 2.3.1.48]
CREBBP (101386879): CREB-binding protein isoform X1 [K04498; EC 2.3.1.48]
PSEN1 (101382233): presenilin-1 isoform X1 [K04505; EC 3.4.23.-]
VANGL1 (101368126): vang-like [K04510]
VANGL2 (101384816): vang-like [K04510]
PRICKLE3 (101363691): prickle [K04511]
PRICKLE4 (101371415): prickle [K04511]
PRICKLE2 (101374732): prickle [K04511]
PRICKLE1 (101381718): prickle [K04511]
DAAM1 (101364484): disheveled-associated activator of morphogenesis 1 isoform X1 [K04512]
DAAM2 (101367103): disheveled-associated activator of morphogenesis 2 [K04512]
RHOA (101383468): transforming protein RhoA isoform X1 [K04513]
ROCK1 (101386230): rho-associated protein kinase 1 isoform X2 [K04514; EC 2.7.11.39]
PSEN2 (101371937): presenilin-2 isoform X1 [K04522; EC 3.4.23.-]
CELSR1 (101384877): cadherin EGF LAG seven-pass G-type receptor 1 [K04600]
CELSR2 (101371122): cadherin EGF LAG seven-pass G-type receptor 2 [K04601]
CELSR3 (101374582): cadherin EGF LAG seven-pass G-type receptor 3 isoform X1 [K04602]
NFKBIA (101384149): NF-kappa-B inhibitor alpha [K04734]
RELA (101381225): transcription factor p65 [K04735]
SCN5A (101385643): sodium channel protein type 5 subunit alpha isoform X2 [K04838]
SCN1B (101374967): sodium channel subunit beta-1 isoform X2 [K04845]
SCN2B (101384309): sodium channel subunit beta-2 [K04846]
SCN3B (101372044): sodium channel subunit beta-3 [K04847]
SCN4B (101383745): sodium channel subunit beta-4 [K04848]
ERBB2 (101364161): receptor tyrosine-protein kinase erbB-2 isoform X1 [K05083; EC 2.7.10.1]
IGF1R (101386211): insulin-like growth factor 1 receptor [K05087; EC 2.7.10.1]
PDGFRB (101374793): platelet-derived growth factor receptor beta isoform X1 [K05089; EC 2.7.10.1]
FLT4 (101382368): vascular endothelial growth factor receptor 3 [K05097; EC 2.7.10.1]
KDR (101371459): vascular endothelial growth factor receptor 2 [K05098; EC 2.7.10.1]
MET (101365730): hepatocyte growth factor receptor [K05099; EC 2.7.10.1]
RYK (101381699): tyrosine-protein kinase RYK isoform X2 [K05128; EC 2.7.10.1]
GABRA1 (101367195): gamma-aminobutyric acid receptor subunit alpha-1 [K05175]
GABRA6 (101367694): gamma-aminobutyric acid receptor subunit alpha-6 [K05175]
GABRA5 (101374508): gamma-aminobutyric acid receptor subunit alpha-5 isoform X2 [K05175]
GABRA4 (101383169): gamma-aminobutyric acid receptor subunit alpha-4 isoform X1 [K05175]
GABRA2 (101384124): gamma-aminobutyric acid receptor subunit alpha-2 [K05175]
GABRA3 (101384663): gamma-aminobutyric acid receptor subunit alpha-3 [K05175]
GABRB2 (101367987): gamma-aminobutyric acid receptor subunit beta-2 isoform X1 [K05181]
GABRB3 (101375620): gamma-aminobutyric acid receptor subunit beta-3 [K05181]
GABRB1 (101382692): gamma-aminobutyric acid receptor subunit beta-1 isoform X2 [K05181]
GABRD (101381192): gamma-aminobutyric acid receptor subunit delta [K05184]
GABRE (101373634): gamma-aminobutyric acid receptor subunit epsilon [K05185]
GABRG2 (101366419): gamma-aminobutyric acid receptor subunit gamma-2 isoform X1 [K05186]
GABRG3 (101374799): gamma-aminobutyric acid receptor subunit gamma-3 [K05186]
GABRG1 (101384321): gamma-aminobutyric acid receptor subunit gamma-1 [K05186]
GABRP (101381014): gamma-aminobutyric acid receptor subunit pi isoform X1 [K05189]
GABRR3 (101362961): gamma-aminobutyric acid receptor subunit rho-3 [K05190]
GABRR1 (101371998): gamma-aminobutyric acid receptor subunit rho-1 isoform X1 [K05190]
GABRR2 (101372494): gamma-aminobutyric acid receptor subunit rho-2 [K05190]
GABRQ (101376482): gamma-aminobutyric acid receptor subunit theta [K05192]
ATN1 (101374271): atrophin-1 (dentatorubral-pallidoluysian atrophy protein) [K05626]
RERE (101382124): arginine-glutamic acid dipeptide repeats protein [K05628]
CDH1 (101375608): cadherin-1 [K05689]
CTNND1 (101367575): catenin delta-1 isoform X1 [K05690]
CTNNA1 (101363402): catenin alpha-1 isoform X2 [K05691]
CTNNA2 (101372726): catenin alpha-2 isoform X2 [K05691]
ACTB (101375328): actin, cytoplasmic 1 isoform X2 [K05692]
ACTN4 (101363974): alpha-actinin-4 isoform X1 [K05699]
ACTN1 (101368696): alpha-actinin-1 isoform X1 [K05699]
VCL (101370048): vinculin isoform X1 [K05700]
TJP1 (101378687): tight junction protein ZO-1 isoform X2 [K05701]
AFDN (101377207): afadin isoform X1 [K05702]
PTK2 (101371010): focal adhesion kinase 1 isoform X1 [K05725; EC 2.7.10.2]
VAV2 (101363849): guanine nucleotide exchange factor VAV2 isoform X1 [K05730]
VAV3 (101366888): guanine nucleotide exchange factor VAV3 isoform X1 [K05730]
VAV1 (101383637): proto-oncogene vav isoform X2 [K05730]
ARHGAP35 (101369017): rho GTPase-activating protein 35 [K05732]
ENAH (101374644): enabled [K05746]
CYFIP2 (101377611): cytoplasmic FMR1-interacting protein 2 isoform X1 [K05749]
CYFIP1 (101380510): cytoplasmic FMR1-interacting protein 1 isoform X1 [K05749]
NCKAP1 (101366531): NCK-associated protein 1 [K05750]
NCKAP1L (101379443): NCK-associated protein 1 [K05750]
ABI2 (101374519): abl interactor 2 [K05751]
BRK1 (101370653): chromosome 3 open reading frame 10 [K05752]
WASF1 (101381480): wiskott-Aldrich syndrome protein family member 1 isoform X1 [K05753]
101366585: LOW QUALITY PROTEIN: actin-related protein 2/3 complex subunit 5-like protein [K05754]
ARPC5L (101371741): LOW QUALITY PROTEIN: actin-related protein 2/3 complex subunit 5-like protein [K05754]
ARPC5 (101386265): actin-related protein 2/3 complex subunit 5 isoform X2 [K05754]
ARPC4 (105757069): actin-related protein 2/3 complex subunit 4 isoform X1 [K05755]
ARPC3 (101364561): actin-related protein 2/3 complex subunit 3 [K05756]
101365594: actin-related protein 2/3 complex subunit 3-like [K05756]
ARPC1B (101371053): actin-related protein 2/3 complex subunit 1B [K05757]
ARPC1A (101385551): actin-related protein 2/3 complex subunit 1A isoform X1 [K05757]
ARPC2 (101369225): actin-related protein 2/3 complex subunit 2 [K05758]
PTK2B (101373391): protein-tyrosine kinase 2-beta isoform X1 [K05871; EC 2.7.10.2]
PALS1 (101362723): MAGUK p55 subfamily member 5 [K06091]
MPDZ (101383661): multiple PDZ domain protein [K06095]
AMOTL1 (101377163): angiomotin like [K06104]
AMOTL2 (101382576): angiomotin like [K06104]
PSENEN (101381720): presenilin enhancer 2 [K06170]
NCSTN (101383977): nicastrin [K06171]
APH1A (101363631): gamma-secretase subunit APH-1 [K06172]
APH1B (101367592): gamma-secretase subunit APH-1 [K06172]
PPP1CB (101372346): serine/threonine-protein phosphatase PP1-beta catalytic subunit isoform X1 [K06269; EC 3.1.3.16]
PPP1CA (101382867): serine/threonine-protein phosphatase PP1-alpha catalytic subunit isoform X1 [K06269; EC 3.1.3.16]
PPP1CC (101386053): serine/threonine-protein phosphatase PP1-gamma catalytic subunit isoform X1 [K06269; EC 3.1.3.16]
VASP (101378347): vasodilator-stimulated phosphoprotein isoform X1 [K06274]
CDH5 (101376474): cadherin-5 [K06533]
YWHAE (101383486): 14-3-3 protein epsilon isoform X2 [K06630]
MOB1A (101375264): MOB kinase activator 1 [K06685]
MOB1B (101384565): MOB kinase activator 1 [K06685]
ADAM10 (101380324): disintegrin and metalloproteinase domain-containing protein 10 isoform X1 [K06704; EC 3.4.24.81]
CDH2 (101370273): cadherin-2 isoform X1 [K06736]
CDH3 (101375889): cadherin-3 [K06796]
CDH4 (101367226): cadherin-4 isoform X1 [K06797]
CDH7 (101376706): cadherin 7, type 2 [K06799]
CDH8 (101373000): cadherin 8, type 2 [K06800]
CDH10 (101370682): cadherin 10, type 2, T2-cadherin [K06802]
CDH11 (101367558): cadherin 11, type 2, OB-cadherin [K06803]
CDH12 (101383691): cadherin 12, type 2, N-cadherin 2 [K06804]
CDH18 (101384925): cadherin 18, type 2 [K06805]
CDH19 (101380181): cadherin 19, type 2 [K06806]
CDH20 (101370784): cadherin 20, type 2 [K06807]
CDH13 (101379952): cadherin 13, H-cadherin [K06808]
CDH15 (101367589): cadherin-15 [K06809]
CDH16 (101371245): cadherin 16, KSP-cadherin [K06810]
CDH17 (101366063): cadherin 17, LI cadherin [K06811]
CDH22 (101381860): cadherin 22 [K06812]
101370857: cadherin-23 isoform X1 [K06813]
IKBKB (101375346): inhibitor of nuclear factor kappa-B kinase subunit beta isoform X1 [K07209; EC 2.7.11.10]
IKBKG (101384959): NF-kappa-B essential modulator isoform X2 [K07210]
GJA1 (101371294): gap junction alpha-1 protein [K07372]
DSG1 (101385740): desmoglein-1 [K07596]
DSG2 (101385149): desmoglein 2 [K07597]
DSG3 (101385447): desmoglein 3 [K07598]
DSG4 (101362979): desmoglein 4 [K07599]
DSC1 (101386042): desmocollin 1 [K07600]
DSC2 (101386540): desmocollin-2 [K07601]
DSC3 (101363277): desmocollin 3 [K07602]
101362260: keratin, type I cuticular Ha1 [K07604]
101362565: keratin, type I cuticular Ha8 [K07604]
KRT32 (101362867): keratin, type I cuticular Ha2 [K07604]
KRT35 (101363159): keratin, type I cuticular Ha5 [K07604]
KRT13 (101363453): keratin, type I cytoskeletal 13 [K07604]
KRT19 (101363743): keratin, type I cytoskeletal 19 [K07604]
KRT15 (101364037): keratin, type I cytoskeletal 15 [K07604]
KRT14 (101364339): keratin, type I cytoskeletal 14 [K07604]
KRT17 (101364631): keratin, type I cytoskeletal 17 [K07604]
101364721: keratin, type I cuticular Ha1-like [K07604]
101365026: keratin, type I cuticular Ha8 [K07604]
KRT36 (101365333): keratin, type I cuticular Ha6 [K07604]
KRT9 (101365636): keratin, type I cytoskeletal 9 [K07604]
KRT16 (101365946): keratin, type I cytoskeletal 16 [K07604]
101366235: keratin, type I cytoskeletal 42 [K07604]
KRT18 (101374229): keratin, type I cytoskeletal 18 isoform X1 [K07604]
KRT40 (101376395): keratin, type I cytoskeletal 40 [K07604]
KRT23 (101376686): keratin, type I cytoskeletal 23 [K07604]
KRT20 (101376977): keratin, type I cytoskeletal 20 [K07604]
KRT12 (101377264): keratin, type I cytoskeletal 12 isoform X1 [K07604]
KRT10 (101377557): keratin, type I cytoskeletal 10 [K07604]
KRT28 (101377834): keratin, type I cytoskeletal 28 [K07604]
KRT27 (101378125): keratin, type I cytoskeletal 27 [K07604]
KRT26 (101378414): keratin, type I cytoskeletal 26 [K07604]
KRT25 (101378699): keratin, type I cytoskeletal 25 [K07604]
KRT24 (101378992): LOW QUALITY PROTEIN: keratin, type I cytoskeletal 24 [K07604]
KRT39 (101385251): keratin, type I cytoskeletal 39 [K07604]
101386619: keratin, type I cuticular Ha3-I [K07604]
101386909: keratin, type I cuticular Ha3-II isoform X1 [K07604]
KRT75 (101371676): keratin, type II cytoskeletal 75 [K07605]
101371976: LOW QUALITY PROTEIN: keratin, type II cytoskeletal 5-like [K07605]
KRT82 (101372384): keratin, type II cuticular Hb2 [K07605]
KRT84 (101372676): keratin, type II cuticular Hb4 [K07605]
101372966: keratin, type II cuticular Hb5 isoform X1 [K07605]
101373251: keratin, type II cuticular Hb1-like [K07605]
KRT86 (101373542): keratin, type II cuticular Hb6 [K07605]
101373815: keratin, type II microfibrillar, component 7C [K07605]
101374110: keratin, type II cuticular Hb5-like [K07605]
KRT7 (101374407): keratin, type II cytoskeletal 7 [K07605]
KRT8 (101374514): keratin, type II cytoskeletal 8 [K07605]
KRT80 (101374691): keratin, type II cytoskeletal 80 isoform X1 [K07605]
KRT78 (101374804): keratin, type II cytoskeletal 78 [K07605]
KRT79 (101375093): keratin, type II cytoskeletal 79 [K07605]
KRT4 (101375388): keratin, type II cytoskeletal 4 [K07605]
KRT3 (101375671): keratin, type II cytoskeletal 3 [K07605]
KRT77 (101375957): keratin, type II cytoskeletal 1b [K07605]
KRT1 (101376240): keratin, type II cytoskeletal 1 isoform X2 [K07605]
KRT2 (101376537): keratin, type II cytoskeletal 2 epidermal isoform X1 [K07605]
KRT72 (101377036): keratin, type II cytoskeletal 72 [K07605]
101377107: keratin, type II cuticular Hb1 [K07605]
KRT74 (101377325): keratin, type II cytoskeletal 74 [K07605]
KRT71 (101377619): keratin, type II cytoskeletal 71 [K07605]
101377675: keratin, type II cytoskeletal 6B [K07605]
KRT5 (101377891): keratin, type II cytoskeletal 5 isoform X1 [K07605]
101381090: LOW QUALITY PROTEIN: keratin, type II cytoskeletal 3 [K07605]
101381676: LOW QUALITY PROTEIN: keratin, type II cytoskeletal 3-like [K07605]
KRT73 (101381956): keratin, type II cytoskeletal 73 [K07605]
101382027: keratin, type II cytoskeletal 6A [K07605]
VIM (101381508): vimentin isoform X1 [K07606]
DES (101381848): desmin [K07610]
KRAS (101370458): GTPase KRas isoform X2 [K07827]
NRAS (101363525): GTPase NRas [K07828]
RRAS (101385933): ras-related protein R-Ras [K07829]
RRAS2 (101370485): ras-related protein R-Ras2 isoform X1 [K07830]
MRAS (101362579): ras-related protein M-Ras [K07831]
RAC2 (101385830): ras-related C3 botulinum toxin substrate 2 [K07860]
RAC3 (101374128): ras-related C3 botulinum toxin substrate 3 [K07861]
LATS1 (101371003): serine/threonine-protein kinase LATS1 [K08791; EC 2.7.11.1]
LATS2 (101383768): serine/threonine-protein kinase LATS2 [K08791; EC 2.7.11.1]
CSNK1A1 (101371693): casein kinase I isoform alpha isoform X2 [K08957; EC 2.7.11.1]
TEAD1 (101368299): transcriptional enhancer factor TEF-1 isoform X1 [K09448]
TEAD3 (101371504): transcriptional enhancer factor TEF-5 isoform X1 [K09448]
TEAD4 (101375319): transcriptional enhancer factor TEF-3 isoform X1 [K09448]
TEAD2 (101379744): transcriptional enhancer factor TEF-4 isoform X2 [K09448]
JUP (101365540): junction plakoglobin [K10056]
MYO1G (101366350): unconventional myosin-Ig [K10356]
MYO1D (101372278): unconventional myosin-Id [K10356]
MYO1H (101372657): unconventional myosin-Ih [K10356]
MYO1A (101374594): unconventional myosin-Ia [K10356]
MYO1F (101376865): unconventional myosin-If [K10356]
MYO1B (101379368): unconventional myosin-Ib [K10356]
MYO1E (101382924): unconventional myosin-Ie [K10356]
MYO1C (101384519): unconventional myosin-Ic isoform X1 [K10356]
MYO7A (101365339): unconventional myosin-VIIa isoform X2 [K10359]
FMN1 (101381004): formin-1 isoform X2 [K10367]
DSP (101367962): desmoplakin isoform X1 [K10381]
PKP1 (101386534): plakophilin-1 [K10387]
PKP2 (101378952): plakophilin 2 [K12642]
ERBIN (101374113): erbb2-interacting protein [K12796]
PPP1R1B (101366549): protein phosphatase 1 regulatory subunit 1B [K15494]
YWHAQ (101377965): 14-3-3 protein theta [K16197]
YWHAB (101381520): 14-3-3 protein beta/alpha [K16197]
YWHAZ (101384625): 14-3-3 protein zeta/delta isoform X2 [K16197]
YWHAG (101364496): 14-3-3 protein gamma [K16198]
YWHAH (101386284): 14-3-3 protein eta isoform X1 [K16198]
PCDHB1 (101372658): protocadherin beta-1 [K16494]
105757274: protocadherin beta-15-like [K16494]
101375836: protocadherin gamma-B3 [K16496]
PCDH20 (101363082): protocadherin delta 1 [K16498]
PCDH1 (101366367): protocadherin delta 1 [K16498]
PCDH11X (101369191): protocadherin delta 1 [K16498]
PCDH7 (101381464): protocadherin delta 1 [K16498]
PCDH9 (101382484): protocadherin delta 1 [K16498]
PCDH12 (101365781): protocadherin 12/17/18, delta 2 [K16499]
PCDH10 (101374209): protocadherin 12/17/18, delta 2 [K16499]
PCDH18 (101378218): protocadherin 12/17/18, delta 2 [K16499]
PCDH8 (101382733): protocadherin 12/17/18, delta 2 [K16499]
PCDH19 (101382938): protocadherin 12/17/18, delta 2 [K16499, K28837]
PCDH17 (101385044): protocadherin 12/17/18, delta 2 [K16499]
101386689: protocadherin 12/17/18, delta 2 [K16499]
PCDH15 (101386526): protocadherin-15 isoform X1 [K16500]
FAT3 (101366236): protocadherin Fat 3 [K16506]
FAT1 (101379350): protocadherin Fat 1 [K16506]
FAT2 (101383482): protocadherin Fat 1/3 [K16506]
DCHS1 (101364846): protocadherin-16/23 [K16507]
DCHS2 (101366836): protocadherin-16/23 [K16507]
FAT4 (101367799): protocadherin Fat 4 [K16669]
WTIP (101365464): Wilms tumor protein 1-interacting protein [K16682]
AJUBA (101367070): LIM domain-containing protein ajuba isoform X2 [K16682]
LIMD1 (101383085): LIM domain-containing protein 1 [K16682]
NF2 (101378162): merlin isoform X1 [K16684]
WWC1 (101385634): protein KIBRA [K16685]
SAV1 (101362553): scaffold protein salvador [K16686]
YAP1 (101373425): transcriptional coactivator YAP1 [K16687]
WWTR1 (101371599): WW domain-containing transcription regulator protein 1 [K16820]
ACTR2 (101382123): actin-related protein 2 isoform X1 [K17260]
ROCK2 (101372971): rho-associated protein kinase 2 [K17388; EC 2.7.11.39]
ACTR3B (101366512): actin-related protein 3B isoform X1 [K18584]
ACTR3 (101367986): actin-related protein 3 isoform X1 [K18584]
SHOC2 (101375605): leucine-rich repeat protein SHOC2 [K19613]
ANKRD6 (101373361): ankyrin repeat domain-containing protein 6 [K21435]
USH1C (101373020): harmonin [K21877]
USH1G (101368297): Usher syndrome type-1G protein isoform X2 [K21878]
TMC4 (101366040): transmembrane channel-like protein 4 isoform X1 [K21988]
TMC8 (101368577): transmembrane channel-like protein 8 [K21988]
TMC7 (101373384): transmembrane channel-like protein 7 [K21988]
TMC5 (101376944): transmembrane channel-like protein 5 [K21988]
TMC6 (101377258): LOW QUALITY PROTEIN: transmembrane channel-like protein 6 [K21988]
TMC2 (101377761): LOW QUALITY PROTEIN: transmembrane channel-like protein 2 [K21988]
101377856: transmembrane channel-like protein 1 [K21988]
TMC3 (101380791): transmembrane channel-like protein 3 [K21988]
CDH26 (101369583): cadherin 26 [K22658]
LIMA1 (101384425): LIM domain and actin-binding protein 1 isoform X2 [K23026]
EVL (101366352): Ena/VASP-like protein [K23487]
CTNND2 (101380683): catenin delta-2 [K23491]
CIB2 (101364303): calcium and integrin-binding family member 2 isoform X1 [K23837]
LHFPL6 (101363804): lipoma HMGIC fusion partner [K23893]
LHFPL5 (101366507): tetraspan membrane protein of hair cell stereocilia [K23893]
LHFPL1 (101370685): lipoma HMGIC fusion partner-like 1 protein isoform X2 [K23893]
LHFPL2 (101374536): lipoma HMGIC fusion partner-like 2 protein [K23893]
LHFPL4 (101378107): lipoma HMGIC fusion partner-like 4 protein [K23893]
LHFPL3 (101386378): lipoma HMGIC fusion partner-like 3 protein [K23893]
TMIE (101376429): transmembrane inner ear expressed protein [K23907]
PKP3 (101371697): plakophilin 3 [K28841]
